One subsystem of EMBL GEMs Citreimonas salinaria DSM 26880, a genome-scale metabolic model of Citreimonas salinaria DSM 26880: 20 reactions and 19 genes.
The model file names no subsystems; reactions are grouped by the subsystem or pathway that their identifiers have in BiGG, VMH, KEGG or MetaCyc, so a group may be only a fragment of its pathway.

1. Adenylosuccinate synthase, EC 6.3.4.4
   L-Aspartate + GTP + IMP → N6-(1,2-Dicarboxyethyl)-AMP + GDP + 2 H+ + Phosphate  (cytosol)
   Genes: WP_089878869.1

2. Adenylsuccinate lyase, EC 4.3.2.2
   N6-(1,2-Dicarboxyethyl)-AMP ⇌ AMP + Fumarate  (cytosol)
   Genes: WP_089879052.1

3. Adenylosuccinate lyase, EC 4.3.2.2
   (S)-2-[5-Amino-1-(5-phospho-D-ribosyl)imidazole-4-carboxamido]succinate ⇌ 5-Amino-1-(5-Phospho-D-ribosyl)imidazole-4-carboxamide + Fumarate  (cytosol)
   Genes: WP_089879052.1

4. Phosphoribosylaminoimidazolecarboxamide formyltransferase, EC 2.1.2.3
   10-Formyltetrahydrofolate + 5-Amino-1-(5-Phospho-D-ribosyl)imidazole-4-carboxamide ⇌ 5-Formamido-1-(5-phospho-D-ribosyl)imidazole-4-carboxamide + 5,6,7,8-Tetrahydrofolate  (cytosol)
   Genes: WP_089881558.1

5. IMP cyclohydrolase, EC 3.5.4.10
   H2O + IMP ⇌ 5-Formamido-1-(5-phospho-D-ribosyl)imidazole-4-carboxamide  (cytosol)
   Genes: WP_089881558.1

6. Phosphoribosylglycinamide formyltransferase, EC 2.1.2.2
   10-Formyltetrahydrofolate + N1-(5-Phospho-D-ribosyl)glycinamide ⇌ N2-Formyl-N1-(5-phospho-D-ribosyl)glycinamide + H+ + 5,6,7,8-Tetrahydrofolate  (cytosol)
   Genes: WP_089883813.1

7. Phosphoribosylformylglycinamidine synthase, EC 6.3.5.3
   ATP + N2-Formyl-N1-(5-phospho-D-ribosyl)glycinamide + L-Glutamine + H2O → ADP + 2-(Formamido)-N1-(5-phospho-D-ribosyl)acetamidine + L-Glutamate + H+ + Phosphate  (cytosol)
   Genes: WP_089879400.1

8. Phosphoribosylaminoimidazole synthase, EC 6.3.3.1
   ATP + 2-(Formamido)-N1-(5-phospho-D-ribosyl)acetamidine → ADP + 5-amino-1-(5-phospho-D-ribosyl)imidazole + 2 H+ + Phosphate  (cytosol)
   Genes: WP_089883814.1

9. Aspartate carbamoyltransferase, EC 2.1.3.2
   L-Aspartate + Carbamoyl phosphate → N-Carbamoyl-L-aspartate + H+ + Phosphate  (cytosol)
   Genes: WP_089881070.1

10. Dihydroorotase, EC 3.5.2.3
   (S)-Dihydroorotate + H2O ⇌ N-Carbamoyl-L-aspartate + H+  (cytosol)
   Genes: WP_089879760.1 or WP_089881066.1

11. CTP synthase (glutamine), EC 6.3.4.2
   ATP + L-Glutamine + H2O + UTP → ADP + CTP + L-Glutamate + 2 H+ + Phosphate  (cytosol)
   Genes: WP_089878863.1

12. Dihydroorotic acid (menaquinone-8)
   (S)-Dihydroorotate + Menaquinone 8 → Menaquinol 8 + Orotate  (cytosol)

13. Orotate phosphoribosyltransferase, EC 2.4.2.10
   Orotidine 5'-phosphate + Diphosphate ⇌ Orotate + 5-Phospho-alpha-D-ribose 1-diphosphate  (cytosol)
   Genes: WP_089883566.1

14. Glutamine phosphoribosyldiphosphate amidotransferase, EC 2.4.2.14
   L-Glutamine + H2O + 5-Phospho-alpha-D-ribose 1-diphosphate → L-Glutamate + Diphosphate + 5-Phospho-beta-D-ribosylamine  (cytosol)
   Genes: WP_089879753.1

15. Phosphoribosylglycinamide synthase, EC 6.3.4.13
   ATP + Glycine + 5-Phospho-beta-D-ribosylamine ⇌ ADP + N1-(5-Phospho-D-ribosyl)glycinamide + H+ + Phosphate  (cytosol)
   Genes: WP_089878821.1 or WP_089883814.1

16. IMP dehydrogenase, EC 1.1.1.205
   H2O + IMP + Nicotinamide adenine dinucleotide → H+ + Nicotinamide adenine dinucleotide - reduced + Xanthosine 5'-phosphate  (cytosol)
   Genes: WP_089879674.1 or WP_089885910.1

17. GMP synthase, EC 6.3.5.2
   ATP + Ammonium + Xanthosine 5'-phosphate → AMP + GMP + 2 H+ + Diphosphate  (cytosol)
   Genes: WP_089878838.1 or WP_089879256.1

18. GMP synthase, EC 6.3.5.2
   ATP + L-Glutamine + H2O + Xanthosine 5'-phosphate → AMP + L-Glutamate + GMP + 2 H+ + Diphosphate  (cytosol)
   Genes: WP_089878838.1 or WP_089879256.1

19. Orotidine-5'-phosphate decarboxylase, EC 4.1.1.23
   H+ + Orotidine 5'-phosphate → CO2 + UMP  (cytosol)
   Genes: WP_089884004.1

20. Phosphoribosylaminoimidazolesuccinocarboxamide synthase, EC 6.3.2.6
   5-amino-1-(5-phospho-D-ribosyl)imidazole-4-carboxylate + L-Aspartate + ATP → (S)-2-[5-Amino-1-(5-phospho-D-ribosyl)imidazole-4-carboxamido]succinate + ADP + H+ + Phosphate  (cytosol)
   Genes: WP_089879637.1

Subsystem: Purine and Pyrimidine Biosynthesis